DNA damage response > homologous recombination repair (HR) > Smc5-Smc6 complex > NSE1-NSE3-NSE4 subcomplex > ubiquitin ligase component NSE1
Pisum sativum, MapMan bin assignment (PLAZA 5.0)

Identifier: 14.3.6.2.2
Parent bin: DNA damage response > homologous recombination repair (HR) > Smc5-Smc6 complex > NSE1-NSE3-NSE4 subcomplex

Genes assigned to this bin (2):
- Psat5g030400
- Psat0s646g0040
